Riboflavin biosynthesis in Kribbella steppae

Class: Cofactor biosynthesis. Proteins placed by automatic annotation (unreviewed entries).

Sub-pathway: 2-hydroxy-3-oxobutyl phosphate from D-ribulose 5-phosphate
Step 1 of 1: 3,4-dihydroxy-2-butanone-4-phosphate synthase (EC 4.1.99.12). Genes: EV652_114149 (A0A4R2H2G1)
  D-ribulose 5-phosphate = (2S)-2-hydroxy-3-oxobutyl phosphate + formate + H(+) [RHEA:18457]
Step 1 of 1: 3,4-dihydroxy-2-butanone-4-phosphate synthase (EC 4.1.99.12); GTP cyclohydrolase II (EC 3.5.4.25). Genes: ribBA (EV652_10265, A0A4R2HRS9)
  D-ribulose 5-phosphate = (2S)-2-hydroxy-3-oxobutyl phosphate + formate + H(+) [RHEA:18457]
  GTP + 4 H2O = 2,5-diamino-6-hydroxy-4-(5-phosphoribosylamino)-pyrimidine + formate + 2 phosphate + 3 H(+) [RHEA:23704]

Sub-pathway: 5-amino-6-(D-ribitylamino)uracil from GTP
Step 2 of 4: diaminohydroxyphosphoribosylaminopyrimidine deaminase (EC 3.5.4.26); 5-amino-6-(5-phosphoribosylamino)uracil reductase (EC 1.1.1.193). Genes: EV652_10268 (A0A4R2HRX9)
  2,5-diamino-6-hydroxy-4-(5-phosphoribosylamino)-pyrimidine + H2O + H(+) = 5-amino-6-(5-phospho-D-ribosylamino)uracil + NH4(+) [RHEA:21868]
  5-amino-6-(5-phospho-D-ribitylamino)uracil + NADP(+) = 5-amino-6-(5-phospho-D-ribosylamino)uracil + NADPH + H(+) [RHEA:17845]

Sub-pathway: riboflavin from 2-hydroxy-3-oxobutyl phosphate and 5-amino-6-(D-ribitylamino)uracil
Step 1 of 2: 6,7-dimethyl-8-ribityllumazine synthase (EC 2.5.1.78). Genes: ribH (EV652_10264, A0A4V2S0T9)
  (2S)-2-hydroxy-3-oxobutyl phosphate + 5-amino-6-(D-ribitylamino)uracil = 6,7-dimethyl-8-(1-D-ribityl)lumazine + phosphate + 2 H2O + H(+) [RHEA:26152]

Not placed at a step:
Other members. Genes: EV652_114156 (A0A4V2RYC6)
